Strigolactone signaling

Organism: Oryza australiensis
Source: Plant Reactome R-OAU-5654828; GO: response to strigolactone (GO:1902347)

Inferred computationally, by protein orthology, from the curated rice pathway; names of forms and residue numbers follow that pathway's proteins.

Parent pathway: Hormone signaling, transport, and metabolism; Shoot gravitropism: development, growth, and architecture of shoot in response to gravity
Contains the pathways:
- Strigolactone biosynthesis

Steps (the source gives no order; links and order are inferred where one step's product is used by another):

Reaction 1: DWARF3 (D3) [nucleoplasm]->D53/D3 complex [nucleoplasm]
Reaction: AuLcomp40805_c0_seq1 + Homologues of DWARF53 (D53) => D53/D3 complex
Takes place in: nucleoplasm
Where:
  Homologues of DWARF53 (D53) = any of AuLcomp10997_c0_seq1, AuLcomp10997_c0_seq4, AuLcomp10997_c0_seq5, AuLcomp10997_c0_seq2, AuLcomp10997_c0_seq3
  D53/D3 complex = complex of AuLcomp40805_c0_seq1, Homologues of DWARF53 (D53)
Follows, from another pathway: Expression of DWARF3 (in Strigolactone-mediated axillary bud dormancy and suppression of tillering)
Followed by: step 2

Reaction 2: Formation of D53 repressor complex
Reaction: D53/D3 complex + TPL/TPR => D3/D53/TPR:TPL complex
Takes place in: nucleoplasm
Where:
  TPL/TPR = any of Homologues of TPL/TPR1 (Os01g0254100), Homologues of TPL/TPR2
  Homologues of TPL/TPR1 (Os01g0254100) = any of AuLcomp9677_c0_seq1, AuLcomp9678_c0_seq1
  Homologues of TPL/TPR2 = any of AuLcomp32080_c0_seq1, AuLcomp7150_c0_seq1, AuLcomp32097_c0_seq1, AuLcomp7153_c0_seq1
  D3/D53/TPR:TPL complex = complex of TPL/TPR, D53/D3 complex

Reaction 3: proteosome mediated degradation of D53
Reaction: D53/Ubiquitination complex => proteosome mediated degraded D53
Takes place in: nucleoplasm
Where:
  D53/Ubiquitination complex = complex of AuLcomp40805_c0_seq1, Homologues of DWARF53 (D53), Ubiquitination complex, Homologues of E2 like
  Homologues of E2 like = any of AuLcomp633_c0_seq1, AuLcomp634_c0_seq1, AuLcomp1689_c0_seq1

Members (sub-pathways included) (19): AuLcomp10997_c0_seq1, AuLcomp10997_c0_seq2, AuLcomp10997_c0_seq3, AuLcomp10997_c0_seq4, AuLcomp10997_c0_seq5, AuLcomp131811_c0_seq1, AuLcomp131811_c0_seq2, AuLcomp132011_c0_seq1, AuLcomp132011_c0_seq2, AuLcomp1689_c0_seq1, AuLcomp32080_c0_seq1, AuLcomp32097_c0_seq1, AuLcomp40805_c0_seq1, AuLcomp633_c0_seq1, AuLcomp634_c0_seq1, AuLcomp7150_c0_seq1, AuLcomp7153_c0_seq1, AuLcomp9677_c0_seq1, AuLcomp9678_c0_seq1